Phytic acid biosynthesis

Organism: Cajanus cajan
Source: Plant Reactome R-CCA-9640027; GO: myo-inositol hexakisphosphate biosynthetic process (GO:0010264)

Inferred computationally, by protein orthology, from the curated rice pathway; names of forms and residue numbers follow that pathway's proteins.

Parent pathway: Secondary metabolism
Contains the pathways:
- Phytic acid biosynthesis (lipid-independent)

Participating genes (sub-pathways included) (9): C.cajan_04492, C.cajan_07736, C.cajan_16727, C.cajan_19443, C.cajan_19558, C.cajan_25003, C.cajan_25298, C.cajan_32081, C.cajan_43344